MapMan bin: Secondary metabolism > phenolics > flavonoid biosynthesis
Species: Zostera marina
Database: MapMan bin assignment (PLAZA 5.0)
Identifier: 9.2.2
Parent bin: Secondary metabolism > phenolics
Child terms with annotated genes: Secondary metabolism > phenolics > flavonoid biosynthesis > polyketide/acetate pathway (5); Secondary metabolism > phenolics > flavonoid biosynthesis > anthocyanidins (3); Secondary metabolism > phenolics > flavonoid biosynthesis > chalcones (12); Secondary metabolism > phenolics > flavonoid biosynthesis > flavanones (1); Secondary metabolism > phenolics > flavonoid biosynthesis > flavones (1); Secondary metabolism > phenolics > flavonoid biosynthesis > dihydroflavonols (9); Secondary metabolism > phenolics > flavonoid biosynthesis > flavonol glycosides (2); Secondary metabolism > phenolics > flavonoid biosynthesis > aurones (8)

Secondary metabolism > phenolics > flavonoid biosynthesis > polyketide/acetate pathway (5):
Zosma03g27410, Zosma06g03850, Zosma06g19680, Zosma04g01940, Zosma01g29800

Secondary metabolism > phenolics > flavonoid biosynthesis > anthocyanidins (3):
- Zosma01g31750
- Zosma02g06370
- Zosma01g31820

Secondary metabolism > phenolics > flavonoid biosynthesis > chalcones (12):
Zosma01g02080, Zosma01g25800, Zosma01g25830, Zosma01g25840, Zosma01g25850, Zosma01g25890, Zosma01g25910, Zosma01g41570, Zosma02g24310, Zosma03g03480, Zosma04g18610, Zosma04g18620

Secondary metabolism > phenolics > flavonoid biosynthesis > flavanones (1):
- Zosma06g21110

Secondary metabolism > phenolics > flavonoid biosynthesis > flavones (1):
Zosma05g33590

Secondary metabolism > phenolics > flavonoid biosynthesis > dihydroflavonols (9):
Zosma06g20350, Zosma05g07150, Zosma06g20310, Zosma06g20380, Zosma06g20370, Zosma06g20400, Zosma05g04560, Zosma06g20330, Zosma06g08180

Secondary metabolism > phenolics > flavonoid biosynthesis > flavonol glycosides (2):
- Zosma01g00590
- Zosma03g04000

Secondary metabolism > phenolics > flavonoid biosynthesis > aurones (8):
- Zosma01g20730
- Zosma03g32500
- Zosma04g08680
- Zosma04g12220
- Zosma05g11950
- Zosma05g20900
- Zosma05g20920
- Zosma06g06410
